MapMan bin: Coenzyme metabolism > molybdenum cofactor biosynthesis > molybdopterin biosynthesis > molybdopterin synthase complex > sulfur carrier component CNX7
Species: Glycine max
Database: MapMan bin assignment (PLAZA 5.0)
Identifier: 7.1.2.2.2
Parent bin: Coenzyme metabolism > molybdenum cofactor biosynthesis > molybdopterin biosynthesis > molybdopterin synthase complex

Genes assigned to this bin (1):
- LOC100527353 (uncharacterized LOC100527353)
